Organism: Vaccinium macrocarpon
Source: MapMan bin assignment (PLAZA 5.0)

Genes assigned to this bin (4):
vmacro03953, vmacro02519, vmacro14318, vmacro03952

MapMan bin: Protein modification > phosphorylation > protein serine/threonine phosphatase superfamily > PPP Fe-Zn-dependent phosphatase families > PPKL-class phosphatase (BSU/BSL)
Identifier: 18.4.25.1.7
Parent bin: Protein modification > phosphorylation > protein serine/threonine phosphatase superfamily > PPP Fe-Zn-dependent phosphatase families
